A KEGG organism pathway
Organism: Coregonus clupeaformis (lake whitefish) (Eukaryotes > Animals > Fishes > other Teleostei)
Genes are placed on KEGG's reference pathway by orthology. The organism may not use every step.

Interactions and regulation (reference wiring, genes placed by orthology):
- 121553169 [SORBS1]/121568889 [SORBS1] binds 121543063 [FLOT] group (121543063 [FLOT], 121543070 [FLOT], 121567140 [FLOT], 121567931 [FLOT], 121571568 [FLOT], 121573532 [FLOT], 121574535 [FLOT], 121579426 [FLOT], 121586451 [FLOT]).
- rapgef1b group (rapgef1b, 121541430 [RAPGEF1], 121550195 [RAPGEF1], 121584508 [RAPGEF1]) binds cblb group (cblb, 121550913 [CBL], 121560841 [CBL], 121567354 [CBL], 121579371 [CBL]).
- rapgef1b group activates 121553471 [RHOQ]/121569306 [RHOQ].
- 121537337 [CRK] group (121537337 [CRK], 121541627 [CRK], 121563139 [CRK], 121567460 [CRK], 121582565 [CRK], 123492215 [CRK]) activates 121553471 [RHOQ]/121569306 [RHOQ].
- exoc7 binds 121553471 [RHOQ]/121569306 [RHOQ].
- exoc7 acts indirectly on 121554659 [SLC2A4]/121571134 [SLC2A4].
- 121554659 [SLC2A4]/121571134 [SLC2A4] is linked to D-Glucose (relation type not given).
- 121550862 [TRIP10]/121569065 [TRIP10] binds 121553471 [RHOQ]/121569306 [RHOQ].
- 121550862 [TRIP10]/121569065 [TRIP10] acts indirectly on 121554659 [SLC2A4]/121571134 [SLC2A4].
- socs4 group (socs4, 121557208 [SOCS1], 121543593 [SOCS2], 121559144 [SOCS2], 121548029 [SOCS3], 121551199 [SOCS3], 121567977 [SOCS3], 121568702 [SOCS3]) inhibits insra group (insra, 121534131 [INSR], 121540392 [INSR], 121581272 [INSR]) by dephosphorylation.
- insra group activates 121551286 [SH2B]/121555684 [SH2B]/121567672 [SH2B], cblb group, 121542715 [SHC1] group (121542715 [SHC1], 121543201 [SHC1], 121533510 [SHC2], 121540343 [SHC2], 121573424 [SHC3], 121582728 [SHC3]) and irs1 group (irs1, si:ch73-335l21.1, 121572107 [IRS1], 121573626 [IRS1], 121579823 [IRS1], 121536490 [IRS2], 121541307 [IRS2], 121554744 [IRS2], 121558766 [IRS2], 121571273 [IRS2], 121571627 [IRS2]) by phosphorylation.
- 121551286 [SH2B]/121555684 [SH2B]/121567672 [SH2B] activates and inhibits cblb group.
- irs1 group activates 121554074 [GRB2] group (121554074 [GRB2], 121568978 [GRB2], 123481432 [GRB2], 123491201 [GRB2]) and pik3cd group (pik3cd, 121533376 [PIK3CA_B_D], 121534970 [PIK3CA_B_D], zgc:158659, 121566901 [PIK3CA_B_D], 121567694 [PIK3CA_B_D], 121580697 [PIK3CA_B_D], 121533661 [PIK3R1_2_3], 121534059 [PIK3R1_2_3], 121535055 [PIK3R1_2_3], 121535583 [PIK3R1_2_3], 121540427 [PIK3R1_2_3], 121541581 [PIK3R1_2_3], 121576870 [PIK3R1_2_3], 121580765 [PIK3R1_2_3], 121581087 [PIK3R1_2_3], 121582619 [PIK3R1_2_3], 121584610 [PIK3R1_2_3]).
- pik3cd group activates prkcz group (prkcz, prkci, 121537681 [PRKCZ], 121535405 [PRKCI]), pdpk1b group (pdpk1b, 121547217 [PDPK1], 121551130 [PDPK1], 121569118 [PDPK1]) and the complex of 121533261 [RAPTOR]/121534011 [RAPTOR] + mtor via Phosphatidylinositol-3,4,5-trisphosphate.
- prkcz group indirectly activates 121554659 [SLC2A4]/121571134 [SLC2A4].
- prkcz group acts indirectly on 121551415 [SREBP1]/121568814 [SREBP1].
- 121551415 [SREBP1]/121568814 [SREBP1] indirectly activates acaca group (acaca, 121579901 [ACACA], 121550183 [ACACB], 121584521 [ACACB]), fasn/121577692 [FASN] and hk1 group (hk1, hkdc1, 121530651 [HK], 121547697 [HK], 121550526 [HK], 121561290 [HK], 121585022 [HK], 123486411 [HK], 121581863 [GCK], 121585089 [GCK]).
- pdpk1b group activates akt1 group (akt1, akt3a, akt2, akt3b, 121533168 [AKT], 121541975 [AKT], 121544961 [AKT], 121548848 [AKT], 121552196 [AKT], 121567780 [AKT], 121579671 [AKT]) and 121559072 [RPS6KB] group (121559072 [RPS6KB], 121559390 [RPS6KB], 121568011 [RPS6KB], 121573561 [RPS6KB], 121579764 [RPS6KB]) by phosphorylation.
- pdpk1b group activates prkcz group by phosphorylation.
- akt1 group activates 121556192 [PDE3B]/121582910 [PDE3B] and the complex of 121533261 [RAPTOR]/121534011 [RAPTOR] + mtor by phosphorylation.
- akt1 group inhibits foxo1a/121574115 [FOXO1]/121579692 [FOXO1], 121537086 [GSK3B]/121554634 [GSK3B]/121571637 [GSK3B], bada/badb/121571247 [BAD] and tsc2 by phosphorylation.
- akt1 group acts indirectly on ppp1r3ab group (ppp1r3ab, ppp1r3da, 121548589 [PPP1C], 121550680 [PPP1C], 121552094 [PPP1C], 121554298 [PPP1C], 121568955 [PPP1C], 121569533 [PPP1C], 121571124 [PPP1C], 121572343 [PPP1C], 121584736 [PPP1C], 121534275 [PPP1R3], 121538515 [PPP1R3], 121543693 [PPP1R3], 121546258 [PPP1R3], 121547319 [PPP1R3], 121553406 [PPP1R3], 121573863 [PPP1R3], 121574683 [PPP1R3], 121575975 [PPP1R3], 121578586 [PPP1R3], 121582197 [PPP1R3], 121583295 [PPP1R3], 121583300 [PPP1R3]) and 121554659 [SLC2A4]/121571134 [SLC2A4].
- 121537086 [GSK3B]/121554634 [GSK3B]/121571637 [GSK3B] inhibits 121543730 [GYS]/121551570 [GYS]/123482634 [GYS] by phosphorylation.
- 121543730 [GYS]/121551570 [GYS]/123482634 [GYS] activates Starch.
- foxo1a/121574115 [FOXO1]/121579692 [FOXO1] dissociates from ppargc1a/121554508 [PPARGC1A].
- foxo1a/121574115 [FOXO1]/121579692 [FOXO1] induces expression of g6pc3 group (g6pc3, g6pc1a.1, 121536267 [G6PC], 121548937 [G6PC], 121551141 [G6PC], 121581589 [G6PC], 121586342 [G6PC]), fbp2 group (fbp2, 121546410 [FBP], 121573516 [FBP], 121582818 [FBP]) and pck1/121549706 [pckA]/121569155 [pckA].
- ppp1r3ab group inhibits phkg2 group (phkg2, calm2a, phka2, phka1a, 121566154 [PHKG], 121567919 [PHKG], 121532106 [CALM], 121539477 [CALM], 121541829 [CALM], 121544751 [CALM], 121548165 [CALM], 121548501 [CALM], 121552067 [CALM], 121560363 [CALM], 121567381 [CALM], 121569347 [CALM], 121578496 [CALM], 121579478 [CALM], 121582321 [PHKA_B], 123488247 [PHKA_B]) by dephosphorylation.
- ppp1r3ab group activates 121543730 [GYS]/121551570 [GYS]/123482634 [GYS] by dephosphorylation.
- phkg2 group activates pygma group (pygma, 121544578 [PYG], 121553745 [PYG], 121554277 [PYG], 121569647 [PYG], 121571112 [PYG], 121579600 [PYG]) by phosphorylation.
- pygma group inhibits Starch.
- 121556192 [PDE3B]/121582910 [PDE3B] inhibits 3',5'-Cyclic AMP.
- 3',5'-Cyclic AMP activates prkacba group (prkacba, prkar1b, 121535328 [PKA], 121540386 [PKA], 121551300 [PKA], 121553820 [PKA], 121581015 [PKA], 121531559 [PRKAR], 121538150 [PRKAR], 121543665 [PRKAR], 121545489 [PRKAR], 121546226 [PRKAR], 121547545 [PRKAR], 121551450 [PRKAR], 121551860 [PRKAR], 121568742 [PRKAR], 121569983 [PRKAR], 121575440 [PRKAR], 121577091 [PRKAR], 121577546 [PRKAR]).
- prkacba group activates 121575665 [LIPE]/121586170 [LIPE] by phosphorylation.
- The complex of 121533261 [RAPTOR]/121534011 [RAPTOR] + mtor activates 121559072 [RPS6KB] group by phosphorylation.
- The complex of 121533261 [RAPTOR]/121534011 [RAPTOR] + mtor inhibits 121530955 [EIF4EBP1] group (121530955 [EIF4EBP1], 121541630 [EIF4EBP1], 121583488 [EIF4EBP1], 121584889 [EIF4EBP1]) by phosphorylation.
- 121530955 [EIF4EBP1] group inhibits eif4e1b group (eif4e1b, eif4ea, eif4e2, 121539420 [EIF4E], 121544339 [EIF4E], 121553400 [EIF4E], 121556907 [EIF4E], 121557773 [EIF4E], 121574652 [EIF4E]).
- 121559072 [RPS6KB] group activates rps6.
- 121554074 [GRB2] group activates sos2 group (sos2, 121544586 [SOS], 121572356 [SOS], 123481437 [SOS]).
- sos2 group activates kras group (kras, 121532188 [HRAS], 121576390 [HRAS], 121551578 [KRAS], 121577009 [KRAS], 123482642 [KRAS]).
- kras group activates araf group (araf, 121556391 [BRAF], 123480947 [BRAF], 121538562 [RAF1], 121545408 [RAF1], 121530684 [ARAF]).
- araf group activates map2k2b group (map2k2b, map2k2a, 121533527 [MAP2K2], 121581348 [MAP2K2]) by phosphorylation.
- map2k2b group activates mapk1 group (mapk1, 121550334 [ERK], 121584339 [ERK], 123491220 [ERK]) by phosphorylation.
- mapk1 group activates mknk1 group (mknk1, 121533455 [MKNK], 121535674 [MKNK], 121540289 [MKNK]) and elk1 by phosphorylation.
- mknk1 group activates eif4e1b group by phosphorylation.
- 121542715 [SHC1] group activates 121554074 [GRB2] group.
- 121538053 [PTPN1]/121545699 [PTPN1] inhibits insra group and irs1 group by dephosphorylation.
- inppl1a group (inppl1a, 121532110 [SHIP2], 121543002 [SHIP2], 121567819 [SHIP2]) inhibits Phosphatidylinositol-3,4,5-trisphosphate.
- 121530896 [INPP5A] group (121530896 [INPP5A], 121553490 [INPP5A], 121569244 [INPP5A], 121584844 [INPP5A]) inhibits Phosphatidylinositol-3,4,5-trisphosphate.
- prkaa2 group (prkaa2, prkab1a, prkag3a, prkag2a, prkag3b, 121533332 [PRKAA], 121541495 [PRKAA], 121582705 [PRKAA], 121535471 [PRKAB], 121581220 [PRKAB], 121584142 [PRKAB], 121535291 [PRKAG], 121569204 [PRKAG], 121575256 [PRKAG], 121577615 [PRKAG], 121580982 [PRKAG]) inhibits acaca group by phosphorylation.
- 121533215 [INS]/121574459 [INS]/121580143 [INS] activates insra group.
- mapk10 group (mapk10, 121539343 [JNK], 121541973 [JNK], 121544682 [JNK], 121547071 [JNK], 121553311 [JNK], 121568416 [JNK], 121582737 [JNK]) inhibits irs1 group by phosphorylation.
- 121573284 [IKBKB] inhibits irs1 group by phosphorylation.
- ptprfa/121535393 [PTPRF]/121540500 [PTPRF] inhibits insra group and irs1 group by dephosphorylation.
- ptprfa/121535393 [PTPRF]/121540500 [PTPRF] acts indirectly on 121542715 [SHC1] group.
- The complex of tsc2 + tsc1a/121541720 [TSC1]/121582456 [TSC1] inhibits 121535701 [RHEB] group (121535701 [RHEB], 121549657 [RHEB], 121569183 [RHEB], 121575255 [RHEB], 121577614 [RHEB], 121581395 [RHEB]).
- 121535701 [RHEB] group activates the complex of 121533261 [RAPTOR]/121534011 [RAPTOR] + mtor.

Genes:
- 121530651: hexokinase-2-like [K00844; EC 2.7.1.1]
- 121530684: serine/threonine-protein kinase A-Raf-like isoform X1 [K08845; EC 2.7.11.1]
- mapk1 (121530742): mitogen-activated protein kinase 1 [K04371; EC 2.7.11.24]
- 121530896: inositol polyphosphate 5-phosphatase INPP5A [K01106; EC 3.1.3.56]
- 121530955: eukaryotic translation initiation factor 4E-binding protein 2 [K07205]
- 121531559: cAMP-dependent protein kinase regulator [K04739]
- ppp1r3ab (121531691): uncharacterized protein ppp1r3ab [K07189]
- 121532106: calmodulin-like protein 4 [K02183]
- 121532110: phosphatidylinositol 3,4,5-trisphosphate 5-phosphatase 2B-like [K15909; EC 3.1.3.86]
- 121532188: GTPase HRas [K02833]
- kras (121532244): GTPase KRas isoform X1 [K07827]
- tsc2 (121533065): tuberin [K07207]
- 121533168: RAC-gamma serine/threonine-protein kinase [K04456; EC 2.7.11.1]
- 121533215: insulin [K04526]
- 121533261: regulatory-associated protein of mTOR-like [K07204]
- prkacba (121533289): protein kinase, cAMP-dependent, catalytic, beta a isoform X1 [K04345; EC 2.7.11.11]
- 121533332: 5'-AMP-activated protein kinase catalytic subunit alpha-2 [K07198; EC 2.7.11.31]
- 121533376: phosphatidylinositol 4,5-bisphosphate 3-kinase catalytic subunit alpha isoform isoform X1 [K00922; EC 2.7.1.153]
- 121533455: MAP kinase-interacting serine/threonine-protein kinase 2 isoform X1 [K04372; EC 2.7.11.1]
- 121533510: SHC-transforming protein 2 [K17447]
- 121533527: dual specificity mitogen-activated protein kinase kinase 2 [K04369; EC 2.7.12.2]
- 121533661: phosphatidylinositol 3-kinase regulatory subunit gamma-like [K02649]
- ptprfa (121533906): protein tyrosine phosphatase receptor type Fa isoform X1 [K05695; EC 3.1.3.48]
- 121534011: regulatory-associated protein of mTOR [K07204]
- 121534059: phosphatidylinositol 3-kinase regulatory subunit gamma isoform X1 [K02649]
- 121534131: insulin receptor-like isoform X1 [K04527; EC 2.7.10.1]
- 121534275: protein phosphatase 1 regulatory subunit 3A/B/C/D/E [K07189]
- 121534970: phosphatidylinositol 4,5-bisphosphate 3-kinase catalytic subunit alpha isoform-like [K00922; EC 2.7.1.153]
- 121535055: phosphatidylinositol 3-kinase regulatory subunit gamma [K02649]
- 121535291: 5'-AMP-activated protein kinase, regulatory gamma subunit [K07200]
- 121535328: cAMP-dependent protein kinase catalytic subunit beta isoform X1 [K04345; EC 2.7.11.11]
- 121535393: receptor-type tyrosine-protein phosphatase F [K05695; EC 3.1.3.48]
- 121535405: protein kinase C iota type-like isoform X1 [K06069; EC 2.7.11.13]
- insra (121535412): insulin receptor a [K04527; EC 2.7.10.1]
- 121535471: 5'-AMP-activated protein kinase, regulatory beta subunit [K07199]
- map2k2b (121535511): dual specificity mitogen-activated protein kinase kinase 2b [K04369; EC 2.7.12.2]
- 121535583: phosphatidylinositol 3-kinase regulatory subunit gamma-like [K02649]
- 121535674: MAP kinase-interacting serine/threonine-protein kinase 2 [K04372; EC 2.7.11.1]
- 121535701: Ras homolog enriched in brain [K07208]
- 121536267: glucose-6-phosphatase [K01084; EC 3.1.3.9]
- 121536490: insulin receptor substrate 2 [K07187]
- 121537086: glycogen synthase kinase-3 beta isoform X1 [K03083; EC 2.7.11.26]
- mtor (121537247): serine/threonine-protein kinase mTOR isoform X1 [K07203; EC 2.7.11.1]
- 121537337: C-crk adapter molecule crk [K04438]
- 121537681: protein kinase C zeta type isoform X1 [K18952; EC 2.7.11.13]
- 121538053: tyrosine-protein phosphatase non-receptor type 1 [K05696; EC 3.1.3.48]
- 121538150: cAMP-dependent protein kinase regulator [K04739]
- ppp1r3da (121538367): protein phosphatase 1, regulatory subunit 3Da [K07189]
- pik3cd (121538393): phosphatidylinositol 4,5-bisphosphate 3-kinase catalytic subunit delta isoform isoform X1 [K00922; EC 2.7.1.153]
- 121538515: protein phosphatase 1 regulatory subunit 3A/B/C/D/E [K07189]
- 121538562: RAF proto-oncogene serine/threonine-protein kinase-like isoform X1 [K04366; EC 2.7.11.1]
- phka2 (121538639): phosphorylase b kinase regulatory subunit alpha, liver isoform isoform X1 [K07190]
- sos2 (121539095): son of sevenless homolog 2 isoform X1 [K03099]
- akt1 (121539230): RAC-alpha serine/threonine-protein kinase [K04456; EC 2.7.11.1]
- 121539343: mitogen-activated protein kinase 8 isoform X1 [K04440; EC 2.7.11.24]
- 121539420: eukaryotic translation initiation factor 4E-1A [K03259]
- 121539477: calmodulin-1 [K02183]
- socs4 (121539653): suppressor of cytokine signaling 4 [K04697]
- prkaa2 (121540184): 5'-AMP-activated protein kinase catalytic subunit alpha-2 [K07198; EC 2.7.11.31]
- 121540289: MAP kinase-interacting serine/threonine-protein kinase 2-like [K04372; EC 2.7.11.1]
- 121540343: SHC-transforming protein 2 [K17447]
- map2k2a (121540361): dual specificity mitogen-activated protein kinase kinase 2a [K04369; EC 2.7.12.2]
- 121540386: cAMP-dependent protein kinase catalytic subunit beta isoform X1 [K04345; EC 2.7.11.11]
- 121540392: insulin receptor-like [K04527; EC 2.7.10.1]
- 121540427: phosphatidylinositol 3-kinase regulatory subunit gamma isoform X1 [K02649]
- 121540500: receptor-type tyrosine-protein phosphatase F [K05695; EC 3.1.3.48]
- eif4e1b (121541250): eukaryotic translation initiation factor 4E-1B [K03259]
- 121541307: insulin receptor substrate 2 [K07187]
- 121541430: Rap guanine nucleotide exchange factor 1 [K06277]
- 121541495: 5'-AMP-activated protein kinase catalytic subunit alpha-1 [K07198; EC 2.7.11.31]
- 121541581: phosphatidylinositol 3-kinase regulatory subunit alpha isoform X1 [K02649]
- 121541627: C-crk adapter molecule crk [K04438]
- 121541630: eukaryotic translation initiation factor 4E-binding protein 1 [K07205]
- 121541720: tuberous sclerosis 1 [K07206]
- 121541829: calmodulin-1 [K02183]
- bada (121541833): bcl2-associated agonist of cell death [K02158]
- 121541973: mitogen-activated protein kinase 9 [K04440; EC 2.7.11.24]
- 121541975: RAC-beta serine/threonine-protein kinase [K04456; EC 2.7.11.1]
- pygma (121542090): glycogen phosphorylase, muscle form [K00688; EC 2.4.1.1]
- 121542715: SHC-transforming protein 1 [K06279]
- 121543002: phosphatidylinositol 3,4,5-trisphosphate 5-phosphatase 2B [K15909; EC 3.1.3.86]
- 121543063: flotillin-1-like [K07192]
- 121543070: flotillin-1-like [K07192]
- 121543201: SHC-transforming protein 1 [K06279]
- 121543593: suppressor of cytokine signaling 2 [K04695]
- 121543665: cAMP-dependent protein kinase regulator [K04739]
- 121543693: protein phosphatase 1 regulatory subunit 3A/B/C/D/E [K07189]
- 121543730: glycogen synthase [K00693; EC 2.4.1.11]
- 121544339: eukaryotic translation initiation factor 4E-like isoform X1 [K03259]
- 121544578: glycogen phosphorylase [K00688; EC 2.4.1.1]
- 121544586: son of sevenless [K03099]
- 121544682: mitogen-activated protein kinase 9-like isoform X1 [K04440; EC 2.7.11.24]
- 121544751: calmodulin-1 [K02183]
- 121544961: RAC-alpha serine/threonine-protein kinase isoform X1 [K04456; EC 2.7.11.1]
- prkag3a (121545208): 5'-AMP-activated protein kinase subunit gamma-1 [K07200]
- 121545408: RAF proto-oncogene serine/threonine-protein kinase isoform X1 [K04366; EC 2.7.11.1]
- 121545489: cAMP-dependent protein kinase regulator [K04739]
- 121545699: tyrosine-protein phosphatase non-receptor type 1 [K05696; EC 3.1.3.48]
- prkcz (121545929): protein kinase C zeta type isoform X1 [K18952; EC 2.7.11.13]
- elk1 (121546065): ETS domain-containing protein Elk-3 isoform X1 [K04375]
- 121546226: cAMP-dependent protein kinase regulator [K04739]
- eif4ea (121546252): eukaryotic translation initiation factor 4E-1A [K03259]
- 121546258: protein phosphatase 1 regulatory subunit 3A/B/C/D/E [K07189]
- 121546410: fructose-1,6-bisphosphatase I [K03841; EC 3.1.3.11]
- 121547071: mitogen-activated protein kinase 8 isoform X1 [K04440; EC 2.7.11.24]
- 121547217: 3-phosphoinositide-dependent protein kinase 1-like isoform X1 [K06276; EC 2.7.11.1]
- 121547319: protein phosphatase 1 regulatory subunit 3A/B/C/D/E [K07189]
- 121547545: cAMP-dependent protein kinase regulator [K04739]
- fasn (121547561): fatty acid synthase isoform X1 [K00665; EC 2.3.1.85]
- g6pc3 (121547587): glucose-6-phosphatase 3 isoform X1 [K01084; EC 3.1.3.9]
- akt3a (121547648): RAC-gamma serine/threonine-protein kinase [K04456; EC 2.7.11.1]
- 121547697: hexokinase-1 isoform X1 [K00844; EC 2.7.1.1]
- 121548029: suppressor of cytokine signaling 3 [K04696]
- 121548165: calmodulin-like protein 4 [K02183]
- 121548501: calmodulin-1 [K02183]
- 121548589: serine/threonine-protein phosphatase PP1-beta catalytic subunit-like isoform X1 [K06269; EC 3.1.3.16]
- 121548848: RAC-alpha serine/threonine-protein kinase-like isoform X1 [K04456; EC 2.7.11.1]
- 121548937: glucose-6-phosphatase [K01084; EC 3.1.3.9]
- 121549657: Ras homolog enriched in brain [K07208]
- 121549706: phosphoenolpyruvate carboxykinase (GTP) [K01596; EC 4.1.1.32]
- prkag2a (121549886): 5'-AMP-activated protein kinase subunit gamma-2a isoform X1 [K07200]
- 121550183: acetyl-CoA carboxylase / biotin carboxylase 2 [K01946; EC 6.4.1.2, 6.3.4.14, 2.1.3.15]
- 121550195: Rap guanine nucleotide exchange factor 1 [K06277]
- 121550334: mitogen-activated protein kinase 1 [K04371; EC 2.7.11.24]
- 121550526: hexokinase-2 [K00844; EC 2.7.1.1]
- 121550680: serine/threonine-protein phosphatase PP1-gamma catalytic subunit A [K06269; EC 3.1.3.16]
- 121550862: cdc42-interacting protein 4 homolog isoform X1 [K07196]
- 121550913: E3 ubiquitin-protein ligase CBL isoform X1 [K04707; EC 2.3.2.27]
- 121551130: 3-phosphoinositide-dependent protein kinase 1-like [K06276; EC 2.7.11.1]
- 121551141: glucose-6-phosphatase [K01084; EC 3.1.3.9]
- 121551199: suppressor of cytokine signaling 3 [K04696]
- prkar1b (121551267): cAMP-dependent protein kinase type I-beta regulatory subunit isoform X1 [K04739]
- 121551286: SH2B adapter protein 2 [K07193]
- 121551300: LOW QUALITY PROTEIN: cAMP-dependent protein kinase catalytic subunit alpha [K04345; EC 2.7.11.11]
- 121551415: sterol regulatory element-binding protein 1-like isoform X2 [K07197]
- 121551450: cAMP-dependent protein kinase regulator [K04739]
- 121551570: glycogen synthase [K00693; EC 2.4.1.11]
- 121551578: GTPase HRas [K07827]
- 121551860: cAMP-dependent protein kinase regulator [K04739]
- 121552067: calmodulin-1 [K02183]
- 121552094: serine/threonine-protein phosphatase PP1-beta catalytic subunit [K06269; EC 3.1.3.16]
- 121552196: RAC-alpha serine/threonine-protein kinase isoform X1 [K04456; EC 2.7.11.1]
- 121553169: sorbin and SH3 domain-containing protein 1 [K06086]
- 121553311: mitogen-activated protein kinase 8 isoform X1 [K04440; EC 2.7.11.24]
- 121553400: eukaryotic translation initiation factor 4E isoform X1 [K03259]
- 121553406: protein phosphatase 1 regulatory subunit 3A/B/C/D/E [K07189]
- 121553471: rho-related GTP-binding protein RhoQ [K07194]
- 121553490: inositol polyphosphate 5-phosphatase INPP5A [K01106; EC 3.1.3.56]
- calm2a (121553593): calmodulin 2a (phosphorylase kinase, delta) [K02183]
- 121553745: glycogen phosphorylase [K00688; EC 2.4.1.1]
- 121553820: cAMP-dependent protein kinase catalytic subunit alpha [K04345; EC 2.7.11.11]
- 121554074: growth factor receptor-bound protein 2 [K04364]
- 121554277: glycogen phosphorylase [K00688; EC 2.4.1.1]
- 121554298: serine/threonine-protein phosphatase PP1-beta catalytic subunit [K06269; EC 3.1.3.16]
- badb (121554365): BCL2 associated agonist of cell death b [K02158]
- si:ch73-335l21.1 (121554386): insulin receptor substrate 1-B [K16172]
- 121554508: alpha peroxisome proliferator-activated receptor gamma coactivator 1-alpha [K07202]
- 121554634: glycogen synthase kinase-3 beta isoform X1 [K03083; EC 2.7.11.26]
- 121554659: MFS transporter, SP family, solute carrier family 2 (facilitated glucose transporter), member 4 [K07191]
- phka1a (121554699): phosphorylase b kinase regulatory subunit alpha, skeletal muscle isoform isoform X1 [K07190]
- 121554744: insulin receptor substrate 2 [K07187]
- prkag3b (121555085): 5'-AMP-activated protein kinase subunit gamma-3b isoform X1 [K07200]
- 121555684: SH2B adapter protein 2 [K07193]
- 121556192: cGMP-inhibited 3',5'-cyclic phosphodiesterase B [K13296; EC 3.1.4.17]
- 121556391: LOW QUALITY PROTEIN: serine/threonine-protein kinase B-raf [K04365; EC 2.7.11.1]
- 121556907: eukaryotic translation initiation factor 4E type 2 [K03259]
- 121557208: suppressor of cytokine signaling 1 [K04694]
- 121557773: eukaryotic translation initiation factor 4E type 2 isoform X1 [K03259]
- zgc:158659 (121557873): phosphatidylinositol 4,5-bisphosphate 3-kinase catalytic subunit alpha isoform [K00922; EC 2.7.1.153]
- 121558766: insulin receptor substrate 2 [K07187]
- 121559072: ribosomal protein S6 kinase beta-1-like [K04688; EC 2.7.11.1]
- 121559144: suppressor of cytokine signaling 2 [K04695]
- 121559390: LOW QUALITY PROTEIN: ribosomal protein S6 kinase beta-2 [K04688; EC 2.7.11.1]
- 121560363: calmodulin-1 [K02183]
- 121560841: E3 ubiquitin-protein ligase CBL-like [K04707; EC 2.3.2.27]
- 121561290: hexokinase-1-like isoform X1 [K00844; EC 2.7.1.1]
- rps6 (121562225): 40S ribosomal protein S6 [K02991]
- 121563139: C-crk adapter molecule crk [K04438]
- 121566154: phosphorylase b kinase gamma catalytic chain, skeletal muscle/heart isoform [K00871; EC 2.7.11.19]
- inppl1a (121566800): phosphatidylinositol 3,4,5-trisphosphate 5-phosphatase 2A [K15909; EC 3.1.3.86]
- foxo1a (121566860): forkhead box protein O1-A [K07201]
- 121566901: phosphatidylinositol 4,5-bisphosphate 3-kinase catalytic subunit beta isoform [K00922; EC 2.7.1.153]
- akt2 (121566954): RAC-beta serine/threonine-protein kinase [K04456; EC 2.7.11.1]
- 121567140: flotillin-2 [K07192]
- irs1 (121567271): insulin receptor substrate 1-B isoform X1 [K16172]
- 121567354: E3 ubiquitin-protein ligase CBL-like [K04707; EC 2.3.2.27]
- 121567381: calmodulin-1 [K02183]
- 121567460: C-crk adapter molecule crk [K04438]
- pdpk1b (121567611): 3-phosphoinositide-dependent protein kinase 1 [K06276; EC 2.7.11.1]
- phkg2 (121567661): phosphorylase b kinase gamma catalytic chain, liver/testis isoform [K00871; EC 2.7.11.19]
- 121567672: SH2B adapter protein 2 [K07193]
- 121567694: phosphatidylinositol 4,5-bisphosphate 3-kinase catalytic subunit beta isoform-like isoform X1 [K00922; EC 2.7.1.153]
- 121567780: RAC-beta serine/threonine-protein kinase [K04456; EC 2.7.11.1]
- 121567819: phosphatidylinositol 3,4,5-trisphosphate 5-phosphatase 2A isoform X1 [K15909; EC 3.1.3.86]
- 121567919: phosphorylase b kinase gamma catalytic chain, skeletal muscle/heart isoform-like isoform X1 [K00871; EC 2.7.11.19]
- 121567931: flotillin-2 [K07192]
- 121567977: suppressor of cytokine signaling 3 [K04696]
- 121568011: ribosomal protein S6 kinase beta-1-like [K04688; EC 2.7.11.1]
- 121568416: mitogen-activated protein kinase 8 isoform X1 [K04440; EC 2.7.11.24]
- 121568702: suppressor of cytokine signaling 3 [K04696]
- 121568742: cAMP-dependent protein kinase regulator [K04739]
- 121568814: sterol regulatory element-binding protein 1-like isoform X1 [K07197]
- 121568889: sorbin and SH3 domain-containing protein 1 [K06086]
- 121568955: serine/threonine-protein phosphatase alpha-2 isoform [K06269; EC 3.1.3.16]
- 121568978: LOW QUALITY PROTEIN: growth factor receptor-bound protein 2 [K04364]
- 121569065: cdc42-interacting protein 4 homolog isoform X4 [K07196]
- 121569118: 3-phosphoinositide-dependent protein kinase 1-like [K06276; EC 2.7.11.1]
- 121569155: phosphoenolpyruvate carboxykinase (GTP) [K01596; EC 4.1.1.32]
- 121569183: Ras homolog enriched in brain [K07208]
- 121569204: 5'-AMP-activated protein kinase, regulatory gamma subunit [K07200]
- 121569244: inositol polyphosphate 5-phosphatase INPP5A [K01106; EC 3.1.3.56]
- 121569306: rho-related GTP-binding protein RhoQ [K07194]
- 121569347: calmodulin-1 [K02183]
- 121569533: serine/threonine-protein phosphatase alpha-2 isoform-like [K06269; EC 3.1.3.16]
- 121569647: glycogen phosphorylase [K00688; EC 2.4.1.1]
- 121569983: cAMP-dependent protein kinase regulator [K04739]
- 121571112: glycogen phosphorylase [K00688; EC 2.4.1.1]
- 121571124: serine/threonine-protein phosphatase PP1-beta catalytic subunit-like [K06269; EC 3.1.3.16]
- 121571134: MFS transporter, SP family, solute carrier family 2 (facilitated glucose transporter), member 4 [K07191]
- ppargc1a (121571183): peroxisome proliferator-activated receptor gamma coactivator 1-alpha isoform X1 [K07202]
- 121571247: Bcl-2-antagonist of cell death [K02158]
- 121571273: insulin receptor substrate 2 [K07187]
- 121571568: flotillin-1 [K07192]
- 121571627: insulin receptor substrate 2 [K07187]
- 121571637: glycogen synthase kinase-3 beta isoform X1 [K03083; EC 2.7.11.26]
- 121572107: insulin receptor substrate 1 [K16172]
- 121572343: serine/threonine-protein phosphatase alpha-2 isoform [K06269; EC 3.1.3.16]
- 121572356: son of sevenless [K03099]
- 121573284: inhibitor of nuclear factor kappa-B kinase subunit beta [K07209; EC 2.7.11.10]
- mapk10 (121573400): mitogen-activated protein kinase 10 isoform X1 [K04440; EC 2.7.11.24]
- 121573424: SHC-transforming protein 3 [K17448]
- 121573516: fructose-1,6-bisphosphatase I [K03841; EC 3.1.3.11]
- 121573532: LOW QUALITY PROTEIN: flotillin-2a-like [K07192]
- 121573561: ribosomal protein S6 kinase beta-1 isoform X1 [K04688; EC 2.7.11.1]
- 121573626: insulin receptor substrate 1 [K16172]
- acaca (121573763): acetyl-CoA carboxylase 1 isoform X1 [K11262; EC 6.4.1.2, 6.3.4.14, 2.1.3.15]
- 121573863: protein phosphatase 1 regulatory subunit 3A/B/C/D/E [K07189]
- 121574115: forkhead box protein O1 [K07201]
- 121574459: insulin [K04526]
- 121574535: flotillin-2a-like [K07192]
- 121574652: eukaryotic translation initiation factor 4E isoform X1 [K03259]
- 121574683: protein phosphatase 1 regulatory subunit 3A/B/C/D/E [K07189]
- 121575255: Ras homolog enriched in brain [K07208]
- 121575256: 5'-AMP-activated protein kinase, regulatory gamma subunit [K07200]
- hk1 (121575348): hexokinase-1 [K00844; EC 2.7.1.1]
- hkdc1 (121575355): hexokinase HKDC1 [K00844; EC 2.7.1.1]
- 121575440: cAMP-dependent protein kinase regulator [K04739]
- pck1 (121575598): phosphoenolpyruvate carboxykinase, cytosolic [GTP] [K01596; EC 4.1.1.32]
- 121575665: hormone-sensitive lipase [K07188; EC 3.1.1.79]
- exoc7 (121575942): exocyst complex component 7 isoform X1 [K07195]
- 121575975: protein phosphatase 1 regulatory subunit 3A/B/C/D/E [K07189]
- 121576390: GTPase HRas [K02833]
- mknk1 (121576432): MAP kinase-interacting serine/threonine-protein kinase 1 isoform X1 [K04372; EC 2.7.11.1]
- 121576870: phosphatidylinositol 3-kinase regulatory subunit gamma-like [K02649]
- 121577009: GTPase KRas isoform X1 [K07827]
- 121577091: cAMP-dependent protein kinase regulator [K04739]
- 121577546: cAMP-dependent protein kinase regulator [K04739]
- 121577614: Ras homolog enriched in brain [K07208]
- 121577615: 5'-AMP-activated protein kinase, regulatory gamma subunit [K07200]
- 121577692: fatty acid synthase, animal type [K00665; EC 2.3.1.85]
- 121578496: calglandulin-like [K02183]
- 121578586: protein phosphatase 1 regulatory subunit 3A/B/C/D/E [K07189]
- 121579371: E3 ubiquitin-protein ligase CBL-like [K04707; EC 2.3.2.27]
- 121579426: flotillin-2a isoform X1 [K07192]
- 121579478: calmodulin-1 [K02183]
- 121579600: glycogen phosphorylase [K00688; EC 2.4.1.1]
- 121579671: RAC-beta serine/threonine-protein kinase [K04456; EC 2.7.11.1]
- 121579692: forkhead box protein O1 [K07201]
- cblb (121579738): E3 ubiquitin-protein ligase CBL-B-B [K22517; EC 2.3.2.27]
- 121579764: ribosomal protein S6 kinase beta-1 [K04688; EC 2.7.11.1]
- 121579823: insulin receptor substrate 1 [K16172]
- 121579901: acetyl-CoA carboxylase / biotin carboxylase 1 [K11262; EC 6.4.1.2, 6.3.4.14, 2.1.3.15]
- 121580143: insulin [K04526]
- 121580697: phosphatidylinositol 4,5-bisphosphate 3-kinase catalytic subunit alpha isoform [K00922; EC 2.7.1.153]
- 121580765: phosphatidylinositol 3-kinase regulatory subunit gamma-like [K02649]
- 121580982: 5'-AMP-activated protein kinase, regulatory gamma subunit [K07200]
- 121581015: cAMP-dependent protein kinase catalytic subunit beta isoform X1 [K04345; EC 2.7.11.11]
- 121581087: phosphatidylinositol 3-kinase regulatory subunit gamma [K02649]
- 121581220: 5'-AMP-activated protein kinase, regulatory beta subunit [K07199]
- eif4e2 (121581230): eukaryotic translation initiation factor 4E type 2 [K03259]
- 121581272: LOW QUALITY PROTEIN: insulin receptor [K04527; EC 2.7.10.1]
- prkci (121581280): protein kinase C iota type [K06069; EC 2.7.11.13]
- 121581348: dual specificity mitogen-activated protein kinase kinase 2 [K04369; EC 2.7.12.2]
- 121581395: Ras homolog enriched in brain [K07208]
- 121581589: glucose-6-phosphatase [K01084; EC 3.1.3.9]
- 121581863: glucokinase [K12407; EC 2.7.1.2]
- rapgef1b (121582093): rap guanine nucleotide exchange factor 1b [K06277]
- 121582197: protein phosphatase 1 regulatory subunit 3A/B/C/D/E [K07189]
- 121582321: phosphorylase kinase alpha/beta subunit [K07190]
- prkab1a (121582432): 5'-AMP-activated protein kinase subunit beta-1a isoform X1 [K07199]
- 121582456: tuberous sclerosis 1 [K07206]
- 121582565: C-crk adapter molecule crk [K04438]
- 121582619: phosphatidylinositol 3-kinase regulatory subunit alpha-like isoform X1 [K02649]
- 121582705: 5'-AMP-activated protein kinase catalytic subunit alpha-1-like [K07198; EC 2.7.11.31]
- 121582728: SHC-transforming protein 3 [K17448]
- 121582737: mitogen-activated protein kinase 10 isoform X1 [K04440; EC 2.7.11.24]
- 121582818: fructose-1,6-bisphosphatase I [K03841; EC 3.1.3.11]
- 121582910: cGMP-inhibited 3',5'-cyclic phosphodiesterase B [K13296; EC 3.1.4.17]
- 121583295: protein phosphatase 1 regulatory subunit 3A/B/C/D/E [K07189]
- 121583300: protein phosphatase 1 regulatory subunit 3A/B/C/D/E [K07189]
- 121583488: eukaryotic translation initiation factor 4E-binding protein 1-like [K07205]
- 121584142: 5'-AMP-activated protein kinase, regulatory beta subunit [K07199]
- 121584339: mitogen-activated protein kinase 1 [K04371; EC 2.7.11.24]
- fbp2 (121584342): fructose-1,6-bisphosphatase isozyme 2 [K03841; EC 3.1.3.11]
- 121584508: Rap guanine nucleotide exchange factor 1 [K06277]
- 121584521: acetyl-CoA carboxylase / biotin carboxylase 2 [K01946; EC 6.4.1.2, 6.3.4.14, 2.1.3.15]
- tsc1a (121584591): TSC complex subunit 1a [K07206]
- 121584610: phosphatidylinositol 3-kinase regulatory subunit alpha [K02649]
- 121584736: serine/threonine-protein phosphatase PP1-gamma catalytic subunit A [K06269; EC 3.1.3.16]
- 121584844: inositol polyphosphate 5-phosphatase INPP5A [K01106; EC 3.1.3.56]
- 121584889: eukaryotic translation initiation factor 4E-binding protein 2 [K07205]
- 121585022: hexokinase-2 isoform X1 [K00844; EC 2.7.1.1]
- araf (121585055): serine/threonine-protein kinase A-Raf [K08845; EC 2.7.11.1]
- 121585089: glucokinase [K12407; EC 2.7.1.2]
- 121586170: hormone-sensitive lipase [K07188; EC 3.1.1.79]
- g6pc1a.1 (121586336): glucose-6-phosphatase a, catalytic subunit, tandem duplicate 1 isoform X2 [K01084; EC 3.1.3.9]
- 121586342: glucose-6-phosphatase [K01084; EC 3.1.3.9]
- 121586451: flotillin-1-like isoform X1 [K07192]
- 123480947: LOW QUALITY PROTEIN: serine/threonine-protein kinase B-raf-like [K04365; EC 2.7.11.1]
- akt3b (123481415): RAC-gamma serine/threonine-protein kinase [K04456; EC 2.7.11.1]
- 123481432: growth factor receptor-bound protein 2-like [K04364]
- 123481437: son of sevenless [K03099]
- 123482634: glycogen synthase [K00693; EC 2.4.1.11]
- 123482642: GTPase HRas-like [K07827]
- 123486411: hexokinase-1-like isoform X1 [K00844; EC 2.7.1.1]
- 123488247: phosphorylase kinase alpha/beta subunit [K07190]
- 123491201: growth factor receptor-bound protein 2-like [K04364]
- 123491220: mitogen-activated protein kinase 1-like [K04371; EC 2.7.11.24]
- 123492215: C-crk adapter molecule crk [K04438]

Compounds on the reference map, across all species:
D-Glucose; Starch; 3',5'-Cyclic AMP; Phosphatidylinositol-3,4,5-trisphosphate

The pathway described above: Insulin signaling pathway - Coregonus clupeaformis (lake whitefish)
KEGG pathway cclu04910
Class: Organismal Systems > Endocrine system

Insulin binding to its receptor results in the tyrosine phosphorylation of insulin receptor substrates (IRS) by the insulin receptor tyrosine kinase (INSR). This allows association of IRSs with the regulatory subunit of phosphoinositide 3-kinase (PI3K). PI3K activates 3-phosphoinositide-dependent protein kinase 1 (PDK1), which activates Akt, a serine kinase. Akt in turn deactivates glycogen synthase kinase 3 (GSK-3), leading to activation of glycogen synthase (GYS) and thus glycogen synthesis. Activation of Akt also results in the translocation of GLUT4 vesicles from their intracellular pool to the plasma membrane, where they allow uptake of glucose into the cell. Akt also leads to mTOR-mediated activation of protein synthesis by eIF4 and p70S6K. The translocation of GLUT4 protein is also elicited through the CAP/Cbl/TC10 pathway, once Cbl is phosphorylated by INSR. Other signal transduction proteins interact with IRS including GRB2. GRB2 is part of the cascade including SOS, RAS, RAF and MEK that leads to activation of mitogen-activated protein kinase (MAPK) and mitogenic responses in the form of gene transcription. SHC is another substrate of INSR. When tyrosine phosphorylated, SHC associates with GRB2 and can thus activate the RAS/MAPK pathway independently of IRS-1.

Related pathways:
- Glycolysis / Gluconeogenesis; Fatty acid biosynthesis; Starch and sucrose metabolism; MAPK signaling pathway; Phosphatidylinositol signaling system; Apoptosis
